Fatty acid degradation - Sinocyclocheilus rhinocerous
KEGG pathway srx00071
Organism: Sinocyclocheilus rhinocerous (Eukaryotes > Animals > Fishes > Cypriniformes)
Derived from the reference map by orthology, which does not show that the pathway is active here.
Class: Metabolism > Lipid metabolism

## beta-Oxidation (module M00087, complete in this genome)
Step 1: Palmitoyl-CoA => trans-Hexadec-2-enoyl-CoA. Palmitoyl-CoA + FAD <=> trans-Hexadec-2-enoyl-CoA + FADH2 (R01279, EC 1.3.3.6, 1.3.8.7, 1.3.8.8, 1.3.8.9). Catalysed by acyl-CoA oxidase: acox3 (107708257), acox1 (107715490); acyl-CoA dehydrogenase: acadm (107729303); long-chain-acyl-CoA dehydrogenase: acadl (107747617); very long chain acyl-CoA dehydrogenase: 107731915, acadvl (107738021).
Step 2: trans-Hexadec-2-enoyl-CoA <=> (S)-3-Hydroxyhexadecanoyl-CoA. (S)-3-Hydroxyhexadecanoyl-CoA <=> trans-Hexadec-2-enoyl-CoA + H2O (R04738, EC 4.2.1.17). Catalysed by enoyl-CoA hydratase: 107725439, echs1 (107743519); enoyl-CoA hydratase / 3-hydroxyacyl-CoA dehydrogenase / 3,2-trans-enoyl-CoA isomerase: ehhadh (107749878); enoyl-CoA hydratase / long-chain 3-hydroxyacyl-CoA dehydrogenase: 107721447, 107741851, 107752738.
Step 3: (S)-3-Hydroxyhexadecanoyl-CoA <=> 3-Oxopalmitoyl-CoA. (S)-3-Hydroxyhexadecanoyl-CoA + NAD+ <=> 3-Oxopalmitoyl-CoA + NADH + H+ (R04737, EC 1.1.1.211, 1.1.1.35). Catalysed by 3-hydroxyacyl-CoA dehydrogenase: 107729339, hadh (107756993); enoyl-CoA hydratase / 3-hydroxyacyl-CoA dehydrogenase / 3,2-trans-enoyl-CoA isomerase: ehhadh; enoyl-CoA hydratase / long-chain 3-hydroxyacyl-CoA dehydrogenase: 107721447, 107741851, 107752738.
Step 4: 3-Oxopalmitoyl-CoA <=> Tetradecanoyl-CoA + Acetyl-CoA. Tetradecanoyl-CoA + Acetyl-CoA <=> CoA + 3-Oxopalmitoyl-CoA (R03991, EC 2.3.1.16). Catalysed by acetyl-CoA acyltransferase 2: 107752996, acaa2 (107754401); acetyl-CoA acyltransferase: 107719432, 107721451; acetyl-CoA acyltransferase 1: 107741015, 107758307.
Step 5: Tetradecanoyl-CoA => trans-Tetradec-2-enoyl-CoA. Tetradecanoyl-CoA + FAD <=> trans-Tetradec-2-enoyl-CoA + FADH2 (R03990, EC 1.3.3.6, 1.3.8.7, 1.3.8.8, 1.3.8.9). Catalysed by acyl-CoA oxidase: acox3, acox1; acyl-CoA dehydrogenase: acadm; long-chain-acyl-CoA dehydrogenase: acadl; very long chain acyl-CoA dehydrogenase: 107731915, acadvl.
Step 6: trans-Tetradec-2-enoyl-CoA <=> (S)-3-Hydroxytetradecanoyl-CoA. (S)-3-Hydroxytetradecanoyl-CoA <=> trans-Tetradec-2-enoyl-CoA + H2O (R04740, EC 4.2.1.17). Catalysed by enoyl-CoA hydratase: 107725439, echs1; enoyl-CoA hydratase / 3-hydroxyacyl-CoA dehydrogenase / 3,2-trans-enoyl-CoA isomerase: ehhadh; enoyl-CoA hydratase / long-chain 3-hydroxyacyl-CoA dehydrogenase: 107721447, 107741851, 107752738.
Step 7: (S)-3-Hydroxytetradecanoyl-CoA <=> 3-Oxotetradecanoyl-CoA. (S)-3-Hydroxytetradecanoyl-CoA + NAD+ <=> 3-Oxotetradecanoyl-CoA + NADH (R04739, EC 1.1.1.211, 1.1.1.35). Catalysed by 3-hydroxyacyl-CoA dehydrogenase: 107729339, hadh; enoyl-CoA hydratase / 3-hydroxyacyl-CoA dehydrogenase / 3,2-trans-enoyl-CoA isomerase: ehhadh; enoyl-CoA hydratase / long-chain 3-hydroxyacyl-CoA dehydrogenase: 107721447, 107741851, 107752738.
Step 8: 3-Oxotetradecanoyl-CoA <=> Lauroyl-CoA + Acetyl-CoA. Lauroyl-CoA + Acetyl-CoA <=> CoA + 3-Oxotetradecanoyl-CoA (R03858, EC 2.3.1.16). Catalysed by acetyl-CoA acyltransferase 2: 107752996, acaa2; acetyl-CoA acyltransferase: 107719432, 107721451; acetyl-CoA acyltransferase 1: 107741015, 107758307.
Step 9: Lauroyl-CoA => 2-trans-Dodecenoyl-CoA. Lauroyl-CoA + FAD <=> 2-trans-Dodecenoyl-CoA + FADH2 (R03857, EC 1.3.3.6, 1.3.8.7, 1.3.8.8). Catalysed by acyl-CoA oxidase: acox3, acox1; acyl-CoA dehydrogenase: acadm; long-chain-acyl-CoA dehydrogenase: acadl.
Step 10: 2-trans-Dodecenoyl-CoA <=> (S)-3-Hydroxydodecanoyl-CoA. (S)-3-Hydroxydodecanoyl-CoA <=> 2-trans-Dodecenoyl-CoA + H2O (R04170, EC 4.2.1.17). Catalysed by enoyl-CoA hydratase: 107725439, echs1; enoyl-CoA hydratase / 3-hydroxyacyl-CoA dehydrogenase / 3,2-trans-enoyl-CoA isomerase: ehhadh; enoyl-CoA hydratase / long-chain 3-hydroxyacyl-CoA dehydrogenase: 107721447, 107741851, 107752738.
Step 11: (S)-3-Hydroxydodecanoyl-CoA <=> 3-Oxododecanoyl-CoA. (S)-3-Hydroxydodecanoyl-CoA + NAD+ <=> 3-Oxododecanoyl-CoA + NADH + H+ (R04741, EC 1.1.1.211, 1.1.1.35). Catalysed by 3-hydroxyacyl-CoA dehydrogenase: 107729339, hadh; enoyl-CoA hydratase / 3-hydroxyacyl-CoA dehydrogenase / 3,2-trans-enoyl-CoA isomerase: ehhadh; enoyl-CoA hydratase / long-chain 3-hydroxyacyl-CoA dehydrogenase: 107721447, 107741851, 107752738.
Step 12: 3-Oxododecanoyl-CoA <=> Decanoyl-CoA + Acetyl-CoA. Decanoyl-CoA + Acetyl-CoA <=> CoA + 3-Oxododecanoyl-CoA (R04742, EC 2.3.1.16). Catalysed by acetyl-CoA acyltransferase 2: 107752996, acaa2; acetyl-CoA acyltransferase: 107719432, 107721451; acetyl-CoA acyltransferase 1: 107741015, 107758307.
Step 13: Decanoyl-CoA => trans-Dec-2-enoyl-CoA. Decanoyl-CoA + FAD <=> trans-Dec-2-enoyl-CoA + FADH2 (R04754, EC 1.3.3.6, 1.3.8.7, 1.3.8.8). Catalysed by acyl-CoA oxidase: acox3, acox1; acyl-CoA dehydrogenase: acadm; long-chain-acyl-CoA dehydrogenase: acadl.
Step 14: trans-Dec-2-enoyl-CoA <=> (S)-Hydroxydecanoyl-CoA. (S)-Hydroxydecanoyl-CoA <=> trans-Dec-2-enoyl-CoA + H2O (R04744, EC 4.2.1.17). Catalysed by enoyl-CoA hydratase: 107725439, echs1; enoyl-CoA hydratase / 3-hydroxyacyl-CoA dehydrogenase / 3,2-trans-enoyl-CoA isomerase: ehhadh; enoyl-CoA hydratase / long-chain 3-hydroxyacyl-CoA dehydrogenase: 107721447, 107741851, 107752738.
Step 15: (S)-Hydroxydecanoyl-CoA <=> 3-Oxodecanoyl-CoA. (S)-Hydroxydecanoyl-CoA + NAD+ <=> 3-Oxodecanoyl-CoA + NADH + H+ (R04743, EC 1.1.1.211, 1.1.1.35). Catalysed by 3-hydroxyacyl-CoA dehydrogenase: 107729339, hadh; enoyl-CoA hydratase / 3-hydroxyacyl-CoA dehydrogenase / 3,2-trans-enoyl-CoA isomerase: ehhadh; enoyl-CoA hydratase / long-chain 3-hydroxyacyl-CoA dehydrogenase: 107721447, 107741851, 107752738.
Step 16: 3-Oxodecanoyl-CoA <=> Octanoyl-CoA + Acetyl-CoA. Octanoyl-CoA + Acetyl-CoA <=> CoA + 3-Oxodecanoyl-CoA (R03778, EC 2.3.1.16). Catalysed by acetyl-CoA acyltransferase 2: 107752996, acaa2; acetyl-CoA acyltransferase: 107719432, 107721451; acetyl-CoA acyltransferase 1: 107741015, 107758307.
Step 17: Octanoyl-CoA => trans-Oct-2-enoyl-CoA. Octanoyl-CoA + FAD <=> trans-Oct-2-enoyl-CoA + FADH2 (R03777, EC 1.3.3.6, 1.3.8.7, 1.3.8.8). Catalysed by acyl-CoA oxidase: acox3, acox1; acyl-CoA dehydrogenase: acadm; long-chain-acyl-CoA dehydrogenase: acadl.
Step 18: trans-Oct-2-enoyl-CoA <=> (S)-3-Hydroxyoctanoyl-CoA. (S)-3-Hydroxyoctanoyl-CoA <=> trans-Oct-2-enoyl-CoA + H2O (R04746, EC 4.2.1.17). Catalysed by enoyl-CoA hydratase: 107725439, echs1; enoyl-CoA hydratase / 3-hydroxyacyl-CoA dehydrogenase / 3,2-trans-enoyl-CoA isomerase: ehhadh; enoyl-CoA hydratase / long-chain 3-hydroxyacyl-CoA dehydrogenase: 107721447, 107741851, 107752738.
Step 19: (S)-3-Hydroxyoctanoyl-CoA <=> 3-Oxooctanoyl-CoA. (S)-3-Hydroxyoctanoyl-CoA + NAD+ <=> 3-Oxooctanoyl-CoA + NADH + H+ (R04745, EC 1.1.1.211, 1.1.1.35). Catalysed by 3-hydroxyacyl-CoA dehydrogenase: 107729339, hadh; enoyl-CoA hydratase / 3-hydroxyacyl-CoA dehydrogenase / 3,2-trans-enoyl-CoA isomerase: ehhadh; enoyl-CoA hydratase / long-chain 3-hydroxyacyl-CoA dehydrogenase: 107721447, 107741851, 107752738.
Step 20: 3-Oxooctanoyl-CoA <=> Hexanoyl-CoA + Acetyl-CoA. Hexanoyl-CoA + Acetyl-CoA <=> CoA + 3-Oxooctanoyl-CoA (R04747, EC 2.3.1.16). Catalysed by acetyl-CoA acyltransferase 2: 107752996, acaa2; acetyl-CoA acyltransferase: 107719432, 107721451; acetyl-CoA acyltransferase 1: 107741015, 107758307.
Step 21: Hexanoyl-CoA => trans-Hex-2-enoyl-CoA. Hexanoyl-CoA + FAD <=> trans-Hex-2-enoyl-CoA + FADH2 (R04751, EC 1.3.3.6, 1.3.8.1, 1.3.8.5, 1.3.8.7, 1.3.8.8). Catalysed by acyl-CoA oxidase: acox3, acox1; butyryl-CoA dehydrogenase: 107741687, 107758629; acyl-CoA dehydrogenase: acadm; long-chain-acyl-CoA dehydrogenase: acadl; short-chain 2-methylacyl-CoA dehydrogenase: acadsb (107746745).
Step 22: trans-Hex-2-enoyl-CoA <=> (S)-Hydroxyhexanoyl-CoA. (S)-Hydroxyhexanoyl-CoA <=> trans-Hex-2-enoyl-CoA + H2O (R04749, EC 4.2.1.17). Catalysed by enoyl-CoA hydratase: 107725439, echs1; enoyl-CoA hydratase / 3-hydroxyacyl-CoA dehydrogenase / 3,2-trans-enoyl-CoA isomerase: ehhadh; enoyl-CoA hydratase / long-chain 3-hydroxyacyl-CoA dehydrogenase: 107721447, 107741851, 107752738.
Step 23: (S)-Hydroxyhexanoyl-CoA <=> 3-Oxohexanoyl-CoA. (S)-Hydroxyhexanoyl-CoA + NAD+ <=> 3-Oxohexanoyl-CoA + NADH + H+ (R04748, EC 1.1.1.211, 1.1.1.35). Catalysed by 3-hydroxyacyl-CoA dehydrogenase: 107729339, hadh; enoyl-CoA hydratase / 3-hydroxyacyl-CoA dehydrogenase / 3,2-trans-enoyl-CoA isomerase: ehhadh; enoyl-CoA hydratase / long-chain 3-hydroxyacyl-CoA dehydrogenase: 107721447, 107741851, 107752738.
Step 24: 3-Oxohexanoyl-CoA <=> Butanoyl-CoA + Acetyl-CoA. Acetyl-CoA + Butanoyl-CoA <=> CoA + 3-Oxohexanoyl-CoA (R01177, EC 2.3.1.16, 2.3.1.9). Catalysed by acetyl-CoA C-acetyltransferase: 107726488, 107732634, 107743429, 107758700; acetyl-CoA acyltransferase 2: 107752996, acaa2; acetyl-CoA acyltransferase: 107719432, 107721451; acetyl-CoA acyltransferase 1: 107741015, 107758307.
Step 25: Butanoyl-CoA => Crotonoyl-CoA. Butanoyl-CoA + FAD <=> FADH2 + Crotonoyl-CoA (R01175, EC 1.3.3.6, 1.3.8.1, 1.3.8.7). Catalysed by acyl-CoA oxidase: acox3, acox1; butyryl-CoA dehydrogenase: 107741687, 107758629; acyl-CoA dehydrogenase: acadm; short-chain 2-methylacyl-CoA dehydrogenase: acadsb.
Step 26: Crotonoyl-CoA <=> (S)-3-Hydroxybutanoyl-CoA. (S)-3-Hydroxybutanoyl-CoA <=> Crotonoyl-CoA + H2O (R03026, EC 4.2.1.17). Catalysed by enoyl-CoA hydratase: 107725439, echs1; enoyl-CoA hydratase / 3-hydroxyacyl-CoA dehydrogenase / 3,2-trans-enoyl-CoA isomerase: ehhadh; enoyl-CoA hydratase / long-chain 3-hydroxyacyl-CoA dehydrogenase: 107721447, 107741851, 107752738.
Step 27: (S)-3-Hydroxybutanoyl-CoA <=> Acetoacetyl-CoA. (S)-3-Hydroxybutanoyl-CoA + NAD+ <=> Acetoacetyl-CoA + NADH + H+ (R01975, EC 1.1.1.35). Catalysed by 3-hydroxyacyl-CoA dehydrogenase: 107729339, hadh; enoyl-CoA hydratase / 3-hydroxyacyl-CoA dehydrogenase / 3,2-trans-enoyl-CoA isomerase: ehhadh.
Step 28: Acetoacetyl-CoA <=> Acetyl-CoA. 2 Acetyl-CoA <=> CoA + Acetoacetyl-CoA (R00238, EC 2.3.1.16, 2.3.1.9). Catalysed by acetyl-CoA C-acetyltransferase: 107726488, 107732634, 107743429, 107758700; acetyl-CoA acyltransferase 2: 107752996, acaa2; acetyl-CoA acyltransferase: 107719432, 107721451; acetyl-CoA acyltransferase 1: 107741015, 107758307.

## Further reactions
  Hexadecanoic acid <=> Palmitoyl-CoA. ATP + Hexadecanoic acid + CoA <=> AMP + Palmitoyl-CoA + Diphosphate (R01280, EC 6.2.1.3). Catalysed by long-chain-fatty-acid---CoA ligase: 107707180, 107710839, 107713587, 107716609, 107722228, 107731345, 107732603, 107733919, 107738798, 107745612, acsl1a (107746029), 107747809, 107751919, 107754166, 107755409, 107755526, acsl6 (107757868), acsl1b (107758469); long-chain-fatty-acid---CoA ligase: 107720200, 107731199, 107750933, 107752323, 107756319, 107757766.
  L-Palmitoylcarnitine => Palmitoyl-CoA. Palmitoyl-CoA + L-Carnitine <=> CoA + L-Palmitoylcarnitine (R01923, EC 2.3.1.21). Catalysed by carnitine O-palmitoyltransferase 1, liver isoform: 107707872, 107710383, 107717814, cpt1b (107719964), 107730251, cpt1a2b (107730771), 107740564, 107747872; carnitine O-palmitoyltransferase 2: 107731280, 107745829.
  Glutaryl-CoA => Crotonoyl-CoA. Glutaryl-CoA + FAD <=> FADH2 + Crotonoyl-CoA + CO2 (R02487, EC 1.3.8.6). Catalysed by glutaryl-CoA dehydrogenase: 107706691, 107713099, gcdhb (107718595), 107731476.
  cis,cis-3,6-Dodecadienoyl-CoA <=> trans,cis-Lauro-2,6-dienoyl-CoA (R04756, EC 5.3.3.8). Catalysed by enoyl-CoA hydratase / 3-hydroxyacyl-CoA dehydrogenase / 3,2-trans-enoyl-CoA isomerase: ehhadh; Delta3-Delta2-enoyl-CoA isomerase: eci1 (107733832), 107738636; Delta3-Delta2-enoyl-CoA isomerase: 107713764, 107734391.
  Primary alcohol <=> Aldehyde. Primary alcohol + NAD+ <=> Aldehyde + NADH + H+ (R00623, EC 1.1.1.1). Catalysed by S-(hydroxymethyl)glutathione dehydrogenase / alcohol dehydrogenase: 107723801, 107730660, 107733735, adh5l (107740110), adh8b (107747567), 107747568, 107756510.
  Aldehyde <=> Fatty acid. Aldehyde + NAD+ + H2O <=> Fatty acid + NADH + H+ (R00631, EC 1.2.1.3). Catalysed by aldehyde dehydrogenase (NAD+): 107713209, 107717251, 107728351, aldh3a2a (107729125), 107729490, aldh16a1 (107730774), 107731974, 107740012; aldehyde dehydrogenase family 9 member A1: aldh9a1b (107719265), 107731138, 107745793; aldehyde dehydrogenase family 7 member A1: aldh7a1 (107715563).
  Fatty acid => omega-Hydroxy fatty acid. Fatty acid + Oxygen + [Reduced NADPH---hemoprotein reductase] <=> omega-Hydroxy fatty acid + [Oxidized NADPH---hemoprotein reductase] + H2O (R01348, EC 1.14.14.80). Catalysed by long-chain fatty acid omega-monooxygenase: 107729355, 107756983.

## Compounds on the reference map, across all species
CoA; Acetyl-CoA; Aldehyde; Butanoyl-CoA; Palmitoyl-CoA; Fatty acid; Primary alcohol; Acyl-carrier protein; Hexadecanoic acid; Acetoacetyl-CoA; Reduced rubredoxin; Oxidized rubredoxin; Glutarate; Hexadecanal; Glutaryl-CoA; Long-chain fatty acid; 1-Hexadecanol; Crotonoyl-CoA; (S)-3-Hydroxybutanoyl-CoA; Alkane; Lauroyl-CoA; Octanoyl-CoA; Tetradecanoyl-CoA; L-Palmitoylcarnitine; 2-trans-Dodecenoyl-CoA; omega-Hydroxy fatty acid; (R)-3-Hydroxybutanoyl-CoA; alpha-Hydroxy fatty acid; (S)-3-Hydroxyhexadecanoyl-CoA; 3-Oxopalmitoyl-CoA; (S)-3-Hydroxytetradecanoyl-CoA; 3-Oxotetradecanoyl-CoA; (S)-3-Hydroxydodecanoyl-CoA; 3-Oxododecanoyl-CoA; (S)-Hydroxydecanoyl-CoA; 3-Oxodecanoyl-CoA; (S)-3-Hydroxyoctanoyl-CoA; 3-Oxooctanoyl-CoA; (S)-Hydroxyhexanoyl-CoA; 3-Oxohexanoyl-CoA; Hexanoyl-CoA; trans-Hex-2-enoyl-CoA; trans-Hexadec-2-enoyl-CoA; trans-Tetradec-2-enoyl-CoA; Decanoyl-CoA; trans-Dec-2-enoyl-CoA; trans-Oct-2-enoyl-CoA; trans,cis-Lauro-2,6-dienoyl-CoA; cis,cis-3,6-Dodecadienoyl-CoA; Long-chain acyl-[acyl-carrier protein]

## Modules complete in this genome
  beta-Oxidation, acyl-CoA synthesis (M00086)
  beta-Oxidation (M00087)

## Related pathways
  Citrate cycle (TCA cycle); Fatty acid biosynthesis; Fatty acid elongation; Glycerolipid metabolism; Glyoxylate and dicarboxylate metabolism; Butanoate metabolism
